Phytohormone action > cytokinin > perception and signal transduction
Zea mays, MapMan bin assignment (MapMan store resource 537)

Identifier: 11.4.2
Parent bin: Phytohormone action > cytokinin
Child terms with annotated genes: Phytohormone action > cytokinin > perception and signal transduction > receptor protein (AHK) (7); Phytohormone action > cytokinin > perception and signal transduction > signal transducer (AHP) (6); Phytohormone action > cytokinin > perception and signal transduction > signalling pathway activator (CKI1) (2); Phytohormone action > cytokinin > perception and signal transduction > B-type ARR response activator (11); Phytohormone action > cytokinin > perception and signal transduction > A-type ARR response regulator (9)

Phytohormone action > cytokinin > perception and signal transduction > receptor protein (AHK) (7):
LOC100274238, LOC541634, LOC541641, LOC541642, LOC732761, LOC732762, LOC732835

Phytohormone action > cytokinin > perception and signal transduction > signal transducer (AHP) (6):
- LOC541625 (histidine-containing phosphotransfer protein 2)
- LOC100217045 (uncharacterized LOC100217045)
- LOC103630112 (Histidine-containing phosphotransfer protein 4)
- LOC100281022 (uncharacterized LOC100281022)
- LOC542596 (his-containing phosphotransfer protein)
- LOC542586 (histidine-containing phosphotransfer protein)

Phytohormone action > cytokinin > perception and signal transduction > signalling pathway activator (CKI1) (2):
LOC103625775, LOC118472295

Phytohormone action > cytokinin > perception and signal transduction > B-type ARR response activator (11):
- LOC103638799 (two-component response regulator ORR25)
- LOC541638 (response regulator 9)
- LOC100285939 (two-component response regulator ARR11)
- LOC541636 (response regulator 8)
- LOC541639 (response regulator 10)
- LOC103636390 (Putative two-component response regulator family protein)
- LOC103629724 (two-component response regulator ORR24)
- LOC103643497 (two-component response regulator EHD1)
- LOC100274010 (uncharacterized LOC100274010)
- LOC100191412 (Putative two-component response regulator family protein)
- Zm00001d036803

Phytohormone action > cytokinin > perception and signal transduction > A-type ARR response regulator (9):
- LOC100217235 (RR1-Corn type-A response regulator)
- LOC100283359 (two-component response regulator ARR3)
- LOC103643345 (two-component response regulator ORR12)
- LOC103653387 (uncharacterized LOC103653387)
- LOC541613 (cytokinin response regulator 1)
- LOC541624 (cytokinin response regulator 2)
- LOC541629 (aberrant phyllotaxy 1)
- LOC541630 (Two-component response regulator ARR9)
- LOC541633 (response regulator 7)
